Xylaria cubensis NC1011 v1.0 (Xylcub1)
======================================

Carbohydrate-active enzymes of this genome, by CAZy family (JGI protein ids).
Taxonomy ID: 114814
Lineage: cellular organisms; Eukaryota; Opisthokonta; Fungi; Dikarya; Ascomycota; saccharomyceta; Pezizomycotina; leotiomyceta; sordariomyceta; Sordariomycetes; Xylariomycetidae; Xylariales; Xylariaceae; Xylaria
PMID: 34797921
Glycoside Hydrolases (GH) in 287 proteins; GlycosylTransferases (GT) in 90 proteins; Polysaccharide Lyases (PL) in 18 proteins; Carbohydrate Esterases (CE) in 33 proteins; Auxiliary Activitys (AA) in 100 proteins; Carbohydrate-Binding Modules (CBM) in 63 proteins

GH1
  480533
  515541
GH2
  443924
  421135
  481410
  68977
  228601
  516443
  204260
  116677
  237702
  418972
GH3
  395125
  222061
  220906
  390206
  471880
  454530
  170780
  118858
  403587
  422549
  435812
  359891
  204363
  445992
  484285
GH5
  424568
  413714
  71057
  346227
  245905
  445814
  35015
  433354
  472672
  481305
  425905
  167790
  195820
  462059
  453303
  200681
  383523
  228489
GH6
  462018
GH7
  357728
  454434
  164138
  463774
  220350
GH7+CBM1
  254097
GH10
  28112
GH10+CBM1
  517309
GH11
  308288
  390689
  359253
GH12
  150738
  426301
  464668
GH13
  354972
GH13+CBM20
  103204
GH13+GH133
  189892
GH15
  424886
GH15+CBM20
  13038
  199571
GH16
  344543
  163225
  451202
  493491
  416175
  110095
  220822
  337385
  412099
  450267
  204527
  54920
  374339
  337766
  438772
GH16+CBM1
  409731
GH17
  311291
  371970
  353420
  483346
  419428
  408799
GH18
  329004
  92601
  406967
  134643
  405050
  407134
  325498
  352837
  447495
  377150
  420329
  473024
  363458
  367180
GH18+CBM1
  244724
  12917
GH20
  210910
  148324
  162302
GH25
  339394
GH26
  490939
GH27+CBM35
  374501
GH28
  332478
  419760
  101444
  517945
  254649
  330440
  103529
  406549
GH29
  429777
GH30
  349760
  427128
  451762
  91843
GH31
  499573
  450886
  393294
  417846
  352872
  343355
GH32
  464898
GH35
  499827
  440483
  511082
GH36
  74111
  405833
GH37
  418653
GH38
  390465
GH43
  343731
  445931
  389039
  408562
  434226
  374716
  417938
  196413
  352040
GH43+CBM35
  507457
  422020
  447349
GH43+CBM91
  489625
  427081
GH43+CBMnc
  463657
  447996
  345619
  515690
GH43+GH43
  516795
GH45
  77733
  112115
  367192
  486864
GH47
  416468
  146259
  104748
  408623
  422078
  351994
  343736
  126388
GH49
  487441
GH51
  248547
  448848
GH53
  501869
GH54
  347426
GH54+CBM42
  433369
  356581
  372705
GH55
  350907
  433525
  451775
  344309
  336137
  413386
  225331
  488070
GH62
  441273
GH63
  415940
GH64
  104361
  468680
  58484
  309351
  449721
GH67
  181724
GH71
  140906
  426103
  490894
  487009
GH72
  413254
  248139
  405781
GH72+CBM43
  88390
  397758
GH74+CBM1
  448577
GH75
  440721
GH76
  487875
  411448
  75554
  517944
  7156
  337660
  379503
  180244
  96768
  414739
GH76+CBM13
  378761
GH78
  512601
  336529
  397056
GH79
  446088
  368742
  511587
  449467
GH81
  167543
GH81+CBM92
  245927
GH88
  413449
GH89
  431471
GH92
  449496
  471828
  205856
  487446
  347001
  209709
GH93
  398515
  420480
  483700
GH94
  442809
GH95
  334608
  464063
  505934
GH105
  422430
  456167
  123834
GH114
  422441
GH115
  397563
  444812
GH125
  145149
  443867
  442122
GH127
  98331
GH128
  351034
  44031
  368438
  358910
GH131
  71878
GH131+CBM1
  20230
GH132
  450871
  60882
GH134
  378887
GH135
  454971
GH142
  342568
  460394
GH146
  101377
  379083
GH152
  477477
GH154
  236458
  445031
GH195
  480781
GHnc
  359328
  41558
  471356
  457052
  436980
  459033
  99568
  411977
  242142
  161442
GT1
  375203
  334723
  339159
  441060
  346876
  513746
  507486
  344776
  244559
  482074
GT2
  484603
  436761
  484956
  237350
  480754
  426970
  399841
  387463
  396339
  344417
  195690
GT3
  329423
GT4
  421485
  487770
  361111
GT8
  476483
  250022
  508301
GT15
  86257
  377966
  483150
  384334
  12984
  61463
GT17
  418667
GT20
  33432
  215960
  34486
GT21
  433478
GT22
  429057
  481559
  430574
  479397
GT24
  366422
GT31
  43752
GT32
  156834
  360099
GT33
  224429
GT34
  200473
  110080
GT35
  59681
GT39
  477958
  30558
  435059
GT41
  11167
GT48
  481776
GT50
  377578
GT57
  374431
  27552
GT58
  450732
GT59
  440066
GT62
  100044
  460172
  146786
  434125
GT66
  357487
GT69
  452254
GT71
  407025
GT76
  433598
GT90
  344086
  429825
  214994
  447647
  435525
  470050
GT139
  417424
GTnc
  425267
  205711
  348175
  437304
  459780
  504526
  247102
  246980
  22487
  48953
  499616
  457700
  456313
  8753
PL1
  446736
  35003
  221709
  491996
  512754
  491960
  448838
PL3
  334807
  424052
PL4
  332618
  352389
  400067
  140831
PL7
  218806
PL9
  33349
PL20
  406154
PL26
  445222
PL42
  350309
CE1
  336583
  341556
  444416
  452686
CE1+CBM1
  484301
CE3
  327587
CE4
  485348
CE5
  363379
  349087
  507910
  509814
  339684
  454406
  20164
CE8
  127985
  37609
  358313
CE9
  349487
CE12
  131463
  469834
  114852
  327658
CE15
  475929
  482770
CE16
  91711
  438130
  352094
  372018
CEnc
  475242
  331737
  514571
  481628
AA1
  122280
  465431
  377082
  103160
  457382
  434994
  205605
  517651
  487747
  47266
  453978
  411332
  345674
  348916
  501689
AA2
  196138
  488603
  63437
  408951
AA3
  441061
  396759
  96428
  455405
  333794
  477401
  492907
  414161
  408740
  475612
  514753
  440975
  355045
  460425
  451459
  442501
  120832
  439360
  441522
  362889
  368551
  56317
  352144
  346823
  73244
  377423
  502446
  502988
  514392
  407511
  49379
  479237
  114076
AA4
  428841
  488564
AA5
  62041
  91778
AA6
  244491
AA7
  86320
AA8
  37253
  176724
  465419
  511554
AA8+AA3
  496610
AA8+AA3+CBM1
  120916
AA9
  488612
  489446
  342334
  428091
  237466
  500946
  476125
  46023
  365376
  482624
  2532
  196486
  496987
  414323
  477823
  498106
  343188
  505882
  455742
  78922
  341637
AA9+CBM1
  503649
  115554
  213303
  34855
AA11
  336924
  234658
AA12
  498665
  457054
  8203
AA16
  179557
AAnc
  483023
  513417
CBM1
  134892
CBM1+GH5
  383163
  74397
CBM1+GH6
  87190
CBM18+CBM18+CBM18
  409954
CBM18+CBM18+GH18
  249566
CBM18+CE4+CBM18+CBM18
  451166
CBM18+GH16
  456484
CBM18+GH18
  511056
CBM21
  453725
CBM32+AA5
  337949
CBM35+GH26
  517583
CBM48
  423231
CBM48+GH13
  386333
CBM50
  436882
  428594
CBM50+CBM18+GH18
  347057
CBM50+CBM50
  447114
  338015
  492612
CBM50+CBM50+CBM18+GH18
  491802
CBM50+CBM50+CBM50
  188639
  378355
CBM50+CBM50+CBM50+CBM50
  505923
CBM50+CBM50+CBM50+CBM50+CBM50
  338251
CBM52
  432370
CBM63
  350076
CBMnc
  458843